Pathway: Phenylalanine metabolism - Pyricularia oryzae
KEGG pathway mgr00360
Organism: Pyricularia oryzae (Eukaryotes > Fungi > Ascomycetes > Sordariomycetes)
Derived from the reference map by orthology, which does not show that the pathway is active here.
Class: Metabolism > Amino acid metabolism

Reactions
  (3S)-3-Hydroxyadipyl-CoA => 3-Oxoadipyl-CoA. (3S)-3-Hydroxyadipyl-CoA + NAD+ <=> 3-Oxoadipyl-CoA + NADH + H+ (R06941, EC 1.1.1.157). Catalysed by 3-hydroxybutyryl-CoA dehydrogenase: MGG_16630.
  Phenylacetic acid => 2-Hydroxyphenylacetate. Phenylacetic acid + [Reduced NADPH---hemoprotein reductase] + Oxygen <=> 2-Hydroxyphenylacetate + [Oxidized NADPH---hemoprotein reductase] + H2O (R05487, EC 1.14.14.54). Catalysed by phenylacetate 2-hydroxylase: MGG_04684.
  Phenylpyruvate <=> L-Phenylalanine. L-Phenylalanine + 2-Oxoglutarate <=> Phenylpyruvate + L-Glutamate (R00694, EC 2.6.1.1, 2.6.1.5, 2.6.1.57, 2.6.1.9). Catalysed by histidinol-phosphate aminotransferase: MGG_14904; aromatic amino acid aminotransferase I / 2-aminoadipate transaminase: MGG_09919; aspartate aminotransferase, cytoplasmic: MGG_04156, MGG_05067; aspartate aminotransferase, mitochondrial: MGG_06530.
  Phenylpyruvate => 2-Hydroxyphenylacetate. Phenylpyruvate + Oxygen <=> 2-Hydroxyphenylacetate + CO2 (R01372, EC 1.13.11.27). Catalysed by 4-hydroxyphenylpyruvate dioxygenase: MGG_06691.
  2-Phenylacetamide => Phenylacetic acid. 2-Phenylacetamide + H2O <=> Phenylacetic acid + Ammonia (R02540, EC 3.5.1.4). Catalysed by amidase: MGG_01918, MGG_02188, MGG_03462, MGG_03492, MGG_04756, MGG_05827, MGG_17286.
  L-Phenylalanine => trans-Cinnamate. L-Phenylalanine <=> trans-Cinnamate + Ammonia (R00697, EC 4.3.1.24). Catalysed by phenylalanine ammonia-lyase: MGG_10036.
  L-Phenylalanine => 2-Phenylacetamide. L-Phenylalanine + Oxygen <=> 2-Phenylacetamide + CO2 (R00698, EC 1.11.1.21). Catalysed by catalase-peroxidase: MGG_04337, MGG_09834.
  Phenethylamine <=> Phenylacetaldehyde. Phenethylamine + Oxygen + H2O <=> Phenylacetaldehyde + Ammonia + Hydrogen peroxide (R02613, EC 1.4.3.21, 1.4.3.4). Catalysed by monoamine oxidase: MGG_14815, MGG_16538; primary-amine oxidase: MGG_03332, MGG_05808, MGG_09602, MGG_10751, MGG_13291, MGG_15019.

Compounds on the reference map, across all species
Pyruvate; Acetyl-CoA; Succinate; L-Phenylalanine; L-Tyrosine; Acetaldehyde; Succinyl-CoA; Fumarate; Phenylpyruvate; trans-Cinnamate; Benzoyl-CoA; Phenylacetyl-CoA; 2-Hydroxy-2,4-pentadienoate; Phenylacetaldehyde; 4-Hydroxyphenylacetate; 3-(2-Hydroxyphenyl)propanoate; trans-2-Hydroxycinnamate; alpha-Oxo-benzeneacetic acid; 3-Oxoadipyl-CoA; D-Phenylalanine; 2-Phenylacetamide; 2-Hydroxy-3-phenylpropenoate; N-Acetyl-L-phenylalanine; 4-Hydroxy-2-oxopentanoate; 3-(2,3-Dihydroxyphenyl)propanoate; Phenylacetylglutamine; 2-Hydroxy-6-oxonona-2,4-diene-1,9-dioate; Phenethylamine; 3-Hydroxyphenylacetate; Phenylacetylglycine; Phenyllactate; Phenylpropanoate; 2-Hydroxyphenylacetate; Phenylethyl alcohol; 2,6-Dihydroxyphenylacetate; Phenylacetic acid; 3-(3-Hydroxyphenyl)propanoic acid; cis-3-(Carboxy-ethyl)-3,5-cyclo-hexadiene-1,2-diol; trans-3-Hydroxycinnamate; cis-3-(3-Carboxyethenyl)-3,5-cyclohexadiene-1,2-diol; trans-2,3-Dihydroxycinnamate; 2-Hydroxy-6-ketononatrienedioate; 5-Carboxy-2-pentenoyl-CoA; (3S)-3-Hydroxyadipyl-CoA; Phenylglyoxylyl-CoA; 3-Oxo-5,6-dehydrosuberyl-CoA; 3-Oxo-5,6-dehydrosuberyl-CoA semialdehyde; 2-Oxepin-2(3H)-ylideneacetyl-CoA; 2-(1,2-Epoxy-1,2-dihydrophenyl)acetyl-CoA; Polyporic acid

Related pathways
  Glycolysis / Gluconeogenesis; Citrate cycle (TCA cycle); Tyrosine metabolism; Phenylalanine, tyrosine and tryptophan biosynthesis
